Organism: Homo sapiens

Components:
CASC3 (Protein CASC3, UniProt O15234)
MAGOH (Protein mago nashi homolog, UniProt P61326)
SDE2 (Splicing regulator SDE2, UniProt Q6IQ49)
MAGOHB (Protein mago nashi homolog 2, UniProt Q96A72)
PYM1 (Partner of Y14 and mago, UniProt Q9BRP8)
RBM8A (RNA-binding protein 8A, UniProt Q9Y5S9)

hu.MAP: huMAP3_07904.1
Evidence: machine learning method evidence used in automatic assertion (ECO:0008004)

Complex: Predicted complex CASC3-MAGOH-MAGOHB-PYM1 and others
Complex Portal accession: CPX-18617